A KEGG organism pathway
Organism: Sander lucioperca (pikeperch) (Eukaryotes > Animals > Fishes > other Teleostei)
Projected from a reference pathway through KEGG orthologs, so not all of it need apply to this organism.

## Interactions and regulation (reference wiring, genes placed by orthology)
- insb/ins/116060396 [INS] activates insra/insrb.
- insra/insrb activates irs2a group (irs2a, irs2b, irs4b, si:ch73-335l21.1, si:ch211-284e13.4).
- irs2a group activates pik3cb group (pik3cb, pik3cd, pik3r2, pik3r3b, pik3r1, 116038100 [PIK3CA_B_D], 116046126 [PIK3CA_B_D], zgc:158659, 116045807 [PIK3R1_2_3], 116053059 [PIK3R1_2_3], 116056635 [PIK3R1_2_3]).
- pik3cb group activates Phosphatidylinositol-3,4,5-trisphosphate.
- Phosphatidylinositol-3,4,5-trisphosphate activates akt1 group (akt1, akt2, akt3b, akt3a, 116063150 [AKT]).
- akt1 group activates adcy2b group (adcy2b, adcy2a, adcy5, adcy7, adcy8, adcy9a, 116038182 [ADCY1], 116046040 [ADCY1], 116066254 [ADCY3], 116066597 [ADCY3], 116039341 [ADCY6], 116062169 [ADCY6], si:dkey-206f10.1, 116059342 [ADCY9]).
- akt1 group inhibits foxo1a group (foxo1a, foxo6b, foxo3a, foxo3b, 116064958 [FOXO1]) by phosphorylation.
- akt1 group activates mtor/rptor/akt1s1 by phosphorylation.
- akt1 group indirectly activates prkaa2 group (prkaa2, prkaa1, prkab2, prkab1a, prkab1b, 116041663 [PRKAG]).
- adcy2b group activates 3',5'-Cyclic AMP.
- 3',5'-Cyclic AMP activates prkacab group (prkacab, prkacbb, prkacba, prkacaa).
- prkacab group inhibits foxo1a group by phosphorylation.
- foxo1a group induces expression of sod2, cat and atg5.
- prkaa2 group inhibits mtor/rptor/akt1s1.
- mtor/rptor/akt1s1 activates rps6kb1b/rps6kb1a/116048440 [RPS6KB] by phosphorylation.
- igf3/igf1 activates igf1ra/116057296 [IGF1R].
- igf1ra/116057296 [IGF1R] activates kras/116038742 [HRAS]/zgc:55558.
- kras/116038742 [HRAS]/zgc:55558 activates pik3cb group.
- insb group (insb, ins, igf3, igf1, 116060396 [INS]) activates igf1ra/116057296 [IGF1R].
- igf1ra/116057296 [IGF1R] activates si:ch73-335l21.1/si:ch211-284e13.4 and pik3cb group.
- si:ch73-335l21.1/si:ch211-284e13.4 activates pik3cb group.
- akt1 group inhibits foxo6b/foxo3a/foxo3b by phosphorylation.
- akt1 group activates mtor/rptor by phosphorylation.
- foxo6b/foxo3a/foxo3b induces expression of sod2/sod1 and hspa1b group (hspa1b, hspa8b, hsc70, hspa8, hspb6, 116060866 [HSPA1_6_8], 116065011 [CRYAB]).
- mtor/rptor activates rps6kb1b/rps6kb1a/116048440 [RPS6KB] by phosphorylation.
- mtor/rptor inhibits eif4ebp2.
- eif4ebp2 induces expression of sod2/sod1 and hspa1b group.
- sirt1 activates foxo1a group.
- prkaa2 group inhibits mtor/rptor.
- 116041292 [HDAC1_2]/116042484 [HDAC1_2] indirectly inhibits sirt1.
- insra/insrb activates si:ch73-335l21.1/si:ch211-284e13.4 and pik3cd group (pik3cb, pik3cd, 116038100 [PIK3CA_B_D], 116046126 [PIK3CA_B_D], zgc:158659).
- si:ch73-335l21.1/si:ch211-284e13.4 activates pik3cd group.
- pik3cd group activates Phosphatidylinositol-3,4,5-trisphosphate.
- rps6kb1b/rps6kb1a/116048440 [RPS6KB] inhibits foxa2/116045434 [FOXA2].
- foxa2/116045434 [FOXA2] induces expression of sod2 and cat.
- foxo6b/foxo3a/foxo3b induces expression of sod2 and cat.
- sirt1 activates foxo6b/foxo3a/foxo3b.

## Genes
- 116038100: phosphatidylinositol-4,5-bisphosphate 3-kinase catalytic subunit alpha/beta/delta [K00922; EC 2.7.1.153]
- pik3cb (116038947): phosphatidylinositol 4,5-bisphosphate 3-kinase catalytic subunit beta isoform [K00922; EC 2.7.1.153]
- pik3cd (116040928): phosphatidylinositol 4,5-bisphosphate 3-kinase catalytic subunit delta isoform isoform X1 [K00922; EC 2.7.1.153]
- 116046126: phosphatidylinositol-4,5-bisphosphate 3-kinase catalytic subunit alpha/beta/delta [K00922; EC 2.7.1.153]
- zgc:158659 (116067149): phosphatidylinositol 4,5-bisphosphate 3-kinase catalytic subunit alpha isoform isoform X2 [K00922; EC 2.7.1.153]
- pik3r2 (116037246): phosphatidylinositol 3-kinase regulatory subunit beta isoform X1 [K02649]
- 116045807: phosphoinositide-3-kinase regulatory subunit alpha/beta/delta [K02649]
- 116053059: phosphoinositide-3-kinase regulatory subunit alpha/beta/delta [K02649]
- 116056635: phosphoinositide-3-kinase regulatory subunit alpha/beta/delta [K02649]
- pik3r3b (116056995): phosphoinositide-3-kinase, regulatory subunit 3b (gamma) isoform X2 [K02649]
- pik3r1 (116062801): phosphatidylinositol 3-kinase regulatory subunit alpha isoform X1 [K02649]
- 116038742: GTPase HRas [K02833]
- hspa1b (116040740): heat shock 70 kDa protein 1B [K03283]
- hspa8b (116047557): heat shock protein family A (Hsp70) member 8b [K03283]
- hsc70 (116049337): heat shock cognate 71 kDa protein isoform X1 [K03283]
- hspa8 (116058073): heat shock cognate 71 kDa protein [K03283]
- 116060866: heat shock 70 kDa protein 1 [K03283]
- clpb (116045579): ATP-dependent Clp protease ATP-binding subunit ClpB [K03695]
- cat (116062156): catalase [K03781; EC 1.11.1.6]
- prkacab (116042812): cAMP-dependent protein kinase catalytic subunit alpha [K04345; EC 2.7.11.11]
- prkacbb (116046015): protein kinase, cAMP-dependent, catalytic, beta b isoform X1 [K04345; EC 2.7.11.11]
- prkacba (116055353): protein kinase, cAMP-dependent, catalytic, beta a isoform X1 [K04345; EC 2.7.11.11]
- prkacaa (116059452): protein kinase, cAMP-dependent, catalytic, alpha, genome duplicate a isoform X1 [K04345; EC 2.7.11.11]
- akt1 (116035790): RAC-alpha serine/threonine-protein kinase [K04456; EC 2.7.11.1]
- akt2 (116046534): RAC-beta serine/threonine-protein kinase [K04456; EC 2.7.11.1]
- akt3b (116052182): RAC-gamma serine/threonine-protein kinase [K04456; EC 2.7.11.1]
- akt3a (116056540): RAC-gamma serine/threonine-protein kinase [K04456; EC 2.7.11.1]
- 116063150: RAC-beta serine/threonine-protein kinase-like [K04456; EC 2.7.11.1]
- insb (116052062): preproinsulin b [K04526]
- 116060396: insulin [K04526]
- ins (116061955): insulin [K04526]
- insra (116045912): insulin receptor a [K04527; EC 2.7.10.1]
- insrb (116055274): insulin receptor b [K04527; EC 2.7.10.1]
- sod2 (116066297): superoxide dismutase, Fe-Mn family [K04564; EC 1.15.1.1]
- sod1 (116037086): superoxide dismutase, Cu-Zn family [K04565; EC 1.15.1.1]
- rps6kb1b (116043815): ribosomal protein S6 kinase beta-1 [K04688; EC 2.7.11.1]
- 116048440: ribosomal protein S6 kinase beta-2-like [K04688; EC 2.7.11.1]
- rps6kb1a (116058279): ribosomal protein S6 kinase beta-1 isoform X1 [K04688; EC 2.7.11.1]
- igf1ra (116045678): insulin-like growth factor 1a receptor isoform X1 [K05087; EC 2.7.10.1]
- 116057296: insulin-like growth factor 1 receptor isoform X1 [K05087; EC 2.7.10.1]
- igf3 (116058699): insulin-like growth factor 3 [K05459]
- igf1 (116060060): insulin-like growth factor I [K05459]
- 116041292: probable histone deacetylase 1-B [K06067; EC 3.5.1.98]
- 116042484: histone deacetylase 1 isoform X1 [K06067; EC 3.5.1.98]
- irs2a (116044568): insulin receptor substrate 2a isoform X1 [K07187]
- irs2b (116046847): insulin receptor substrate 2 [K07187]
- irs4b (116053173): insulin receptor substrate 2 [K07187]
- prkaa2 (116058893): 5'-AMP-activated protein kinase catalytic subunit alpha-2 [K07198; EC 2.7.11.31]
- prkaa1 (116063006): 5'-AMP-activated protein kinase catalytic subunit alpha-1 isoform X1 [K07198; EC 2.7.11.31]
- prkab2 (116037316): 5'-AMP-activated protein kinase, regulatory beta subunit [K07199]
- prkab1a (116045118): 5'-AMP-activated protein kinase, regulatory beta subunit [K07199]
- prkab1b (116050597): 5'-AMP-activated protein kinase, regulatory beta subunit [K07199]
- 116041663: 5'-AMP-activated protein kinase subunit gamma-1 isoform X3 [K07200]
- foxo1a (116048387): forkhead box protein O1-A [K07201]
- 116064958: forkhead box protein O1-A-like [K07201]
- mtor (116040665): serine/threonine-protein kinase mTOR isoform X1 [K07203; EC 2.7.11.1]
- rptor (116039645): regulatory-associated protein of mTOR isoform X1 [K07204]
- kras (116062325): GTPase KRas [K07827]
- zgc:55558 (116065199): GTPase KRas [K07827]
- foxa2 (116042519): forkhead box protein A2 [K08035]
- 116045434: hepatocyte nuclear factor 3-beta-like [K08035]
- 116038182: adenylate cyclase 1 [K08041; EC 4.6.1.1]
- 116046040: adenylate cyclase 1 [K08041; EC 4.6.1.1]
- adcy2b (116041211): adenylate cyclase type 2b isoform X1 [K08042; EC 4.6.1.1]
- adcy2a (116049201): adenylate cyclase type 2 isoform X1 [K08042; EC 4.6.1.1]
- 116066254: adenylate cyclase 3 [K08043; EC 4.6.1.1]
- 116066597: adenylate cyclase 3 [K08043; EC 4.6.1.1]
- adcy5 (116067017): adenylate cyclase type 5 [K08045; EC 4.6.1.1]
- 116039341: adenylate cyclase 6 [K08046; EC 4.6.1.1]
- 116062169: adenylate cyclase 6 [K08046; EC 4.6.1.1]
- adcy7 (116037616): adenylate cyclase type 7 isoform X1 [K08047; EC 4.6.1.1]
- adcy8 (116044740): adenylate cyclase type 8 isoform X1 [K08048; EC 4.6.1.1]
- si:dkey-206f10.1 (116066255): adenylate cyclase type 8 isoform X1 [K08048; EC 4.6.1.1]
- adcy9a (116042792): adenylate cyclase type 9 isoform X1 [K08049; EC 4.6.1.1]
- 116059342: adenylate cyclase 9 [K08049; EC 4.6.1.1]
- atg5 (116049096): autophagy protein 5 [K08339]
- foxo6b (116035811): forkhead box protein O6b [K09408]
- foxo3a (116057481): forkhead box protein O3a [K09408]
- foxo3b (116066217): forkhead box protein O3B [K09408]
- hspb6 (116049345): heat shock protein beta-6 [K09542]
- 116065011: alpha-crystallin A chain [K09542]
- sirt1 (116039388): NAD-dependent protein deacetylase sirtuin-1 isoform X1 [K11411; EC 2.3.1.286]
- si:ch73-335l21.1 (116048982): insulin receptor substrate 1-B [K16172]
- si:ch211-284e13.4 (116064954): insulin receptor substrate 1-B [K16172]
- akt1s1 (116063717): proline-rich AKT1 substrate 1 [K16184]
- eif4ebp2 (116054682): eukaryotic translation initiation factor 4E binding protein 2 [K18644]

The pathway described above: Longevity regulating pathway - multiple species - Sander lucioperca (pikeperch)
KEGG pathway sluc04213
Class: Organismal Systems > Aging

Aging is a complex process of accumulation of molecular, cellular, and organ damage, leading to loss of function and increased vulnerability to disease and death. Despite the complexity of aging, recent work has shown that dietary restriction (DR) and genetic down-regulation of nutrient-sensing pathways, namely IIS (insulin/insulin-like growth factor signalling) and TOR (target-of- rapamycin) can substantially increase healthy life span of laboratory model organisms. These nutrient signaling pathways are conserved in various organisms. In worms, flies, and mammals, DR reduces signalling through IIS/TOR pathways, deactivating the PI3K/Akt/TOR intracellular signalling cascade and consequently activating the antiaging FOXO family transcription factor(s). In yeast, the effects of DR on life- span extension are associated with reduced activities of the TOR/Sch9 and Ras/PKA pathways and require the serine-threonine kinase Rim15 and transcription factors Gis1 and Msn2/4. These transcription factors (FOXO, DAF-16, Gis1, and Msn2/4) transactivate genes involved in resistance to oxidative stress, energy metabolism, DNA damage repair, glucose metabolism, autophagy and protection of proteins by chaperones.
